# CUC1 targets

Organism: Arabidopsis thaliana
Source: PlantRegMap

Targets from ChIP-seq or literature (6):
CUC3 KNAT6 LAS LSH3 LSH4 STM

Transcription factor gene: AT3G15170
